AGORA2 Alistipes senegalensis JC50: Glyoxylate and dicarboxylate metabolism
Organism: Alistipes senegalensis JC50
3 reactions and 4 genes.

- glyoxylate + Water + Nicotinamide adenine dinucleotide => 2 proton + Nicotinamide adenine dinucleotide - reduced + oxalate(2-) in the cytosol. Glyoxylate Oxidase, encoded by HGAL_RS03540.
- proton + (S)-lactaldehyde + Nicotinamide adenine dinucleotide - reduced <=> (S)-propane-1,2-diol + Nicotinamide adenine dinucleotide in the cytosol. lacaldehyde reductase (S-propane-1,2-diol forming) (EC 1.1.1.77), encoded by HGAL_RS02965.
- 2-phosphonatoglycolate(3-) + Water => glycolate + hydrogenphosphate in the cytosol. Phosphoglycolate Phosphatase (EC 3.1.3.18), encoded by HGAL_RS10685 or HGAL_RS01005.

Genes: HGAL_RS03540, HGAL_RS02965, HGAL_RS10685, HGAL_RS01005